Phenylacetate degradation in Sedimenticola selenatireducens

Class: Aromatic compound metabolism. Proteins placed by automatic annotation (unreviewed entries).

Member: phenylacetate--CoA ligase (EC 6.2.1.30). Genes: paaF (FHP88_16915, A0A557RYJ2), FHP88_16050 (A0A558DY88), FHP88_13800 (A0A558DZ20)
  2-phenylacetate + ATP + CoA = phenylacetyl-CoA + AMP + diphosphate [RHEA:20956]
